# Vesicle trafficking > post-Golgi trafficking > clathrin coated vesicle (CCV) machinery > TPLATE cargo co-adaptor complex

Organism: Cardamine hirsuta
Source: MapMan bin assignment (PLAZA 5.0)

Vesicle trafficking > post-Golgi trafficking > clathrin coated vesicle (CCV) machinery > TPLATE cargo co-adaptor complex > component TPLATE (1):
CARHR075150

Vesicle trafficking > post-Golgi trafficking > clathrin coated vesicle (CCV) machinery > TPLATE cargo co-adaptor complex > component TML (1):
- CARHR271250

Vesicle trafficking > post-Golgi trafficking > clathrin coated vesicle (CCV) machinery > TPLATE cargo co-adaptor complex > component LOLITA (1):
- CARHR015900

Vesicle trafficking > post-Golgi trafficking > clathrin coated vesicle (CCV) machinery > TPLATE cargo co-adaptor complex > component TWD40 (2):
- CARHR188770
- CARHR160100

Vesicle trafficking > post-Golgi trafficking > clathrin coated vesicle (CCV) machinery > TPLATE cargo co-adaptor complex > component TASH3 (1):
CARHR104050

Vesicle trafficking > post-Golgi trafficking > clathrin coated vesicle (CCV) machinery > TPLATE cargo co-adaptor complex > component CAP1/ECA4 (2):
CARHR116020, CARHR240180

Vesicle trafficking > post-Golgi trafficking > clathrin coated vesicle (CCV) machinery > TPLATE cargo co-adaptor complex > component EH (2):
CARHR021980, CARHR021200

Identifier: 22.3.1.7
Parent bin: Vesicle trafficking > post-Golgi trafficking > clathrin coated vesicle (CCV) machinery
Child terms with annotated genes: Vesicle trafficking > post-Golgi trafficking > clathrin coated vesicle (CCV) machinery > TPLATE cargo co-adaptor complex > component TPLATE (1); Vesicle trafficking > post-Golgi trafficking > clathrin coated vesicle (CCV) machinery > TPLATE cargo co-adaptor complex > component TML (1); Vesicle trafficking > post-Golgi trafficking > clathrin coated vesicle (CCV) machinery > TPLATE cargo co-adaptor complex > component LOLITA (1); Vesicle trafficking > post-Golgi trafficking > clathrin coated vesicle (CCV) machinery > TPLATE cargo co-adaptor complex > component TWD40 (2); Vesicle trafficking > post-Golgi trafficking > clathrin coated vesicle (CCV) machinery > TPLATE cargo co-adaptor complex > component TASH3 (1); Vesicle trafficking > post-Golgi trafficking > clathrin coated vesicle (CCV) machinery > TPLATE cargo co-adaptor complex > component CAP1/ECA4 (2); Vesicle trafficking > post-Golgi trafficking > clathrin coated vesicle (CCV) machinery > TPLATE cargo co-adaptor complex > component EH (2)
